beta-Alanine metabolism - Methanohalophilus halophilus
KEGG pathway mhaz00410
Organism: Methanohalophilus halophilus (Prokaryotes > Archaea > Methanobacteriota > Methanohalophilus)
Projected from a reference pathway through KEGG orthologs, so not all of it need apply to this organism.
Class: Metabolism > Metabolism of other amino acids

Reactions
beta-Alanine => D-4'-Phosphopantothenate. ATP + (R)-4-Phosphopantoate + beta-Alanine <=> AMP + Diphosphate + D-4'-Phosphopantothenate (R09379, EC 6.3.2.36). Catalysed by 4-phosphopantoate---beta-alanine ligase: BHR79_00825.
L-Aspartate => beta-Alanine. L-Aspartate <=> beta-Alanine + CO2 (R00489, EC 4.1.1.11). Catalysed by tyrosine decarboxylase / aspartate 1-decarboxylase: BHR79_03475.
